Fatty acid beta-oxidation in Actinophytocola xanthii

Class: Lipid metabolism. Proteins placed by automatic annotation (unreviewed entries).

Member: 3-hydroxyacyl-CoA dehydrogenase (EC 1.1.1.35). Genes: BU204_08910 (A0A1Q8CU89)
  a (3S)-3-hydroxyacyl-CoA + NAD(+) = a 3-oxoacyl-CoA + NADH + H(+) [RHEA:22432]
Other members. Genes: BU204_23675 (A0A1Q8CL46)
